Araha.9878s0008 targets
Arabidopsis halleri, PlantRegMap

Method: promoter motif matches that lie in conserved elements or pass the FunTFBS conservation filter

Targets with a functional binding site (FunTFBS) (17):
Araha.5506s0002, Araha.8686s0003, Araha.3726s0003, Araha.8671s0003, Araha.3864s0007, Araha.0482s0003, Araha.3206s0003, Araha.2923s0009, Araha.4583s0003, Araha.14596s0002, Araha.14596s0001, Araha.3864s0008, Araha.22300s0003, Araha.3365s0001, Araha.3515s0005, Araha.5235s0002, Araha.12397s0017

Targets with a motif in a conserved element (136):
Araha.3390s0001, Araha.1135s0009, Araha.3974s0020, Araha.4280s0002, Araha.2295s0001, Araha.5498s0017, Araha.13660s0003, Araha.18948s0003, Araha.6970s0021, Araha.11828s0015, Araha.9474s0002, Araha.3147s0006, Araha.2506s0013, Araha.1975s0007, Araha.7647s0001, Araha.1407s0014, Araha.23444s0007, Araha.2459s0003, Araha.7496s0004, Araha.4092s0027, Araha.4235s0015, Araha.12420s0004, Araha.3362s0018, Araha.7037s0002, Araha.9891s0005,
Araha.5006s0010, Araha.26927s0001, Araha.4996s0003, Araha.2117s0011, Araha.24929s0002, Araha.0156s0001, Araha.3199s0008, Araha.1971s0007, Araha.21185s0008, Araha.5904s0009, Araha.52512s0006, Araha.8558s0002, Araha.0709s0007, Araha.12053s0015, Araha.1435s0003, Araha.16265s0008, Araha.1084s0039, Araha.9836s0008, Araha.3147s0007, Araha.2769s0006, Araha.23444s0009, Araha.6604s0004, Araha.0091s0015, Araha.4860s0005, Araha.26847s0001,
Araha.3358s0010, Araha.13070s0001, Araha.0407s0003, Araha.30054s0005, Araha.6213s0005, Araha.0122s0002, Araha.1416s0007, Araha.10283s0004, Araha.7206s0013, Araha.33702s0003, Araha.15448s0003, Araha.22681s0002, Araha.18293s0001, Araha.1407s0013, Araha.11630s0016, Araha.8775s0008, Araha.39991s0002, Araha.1084s0008, Araha.3284s0017, Araha.9024s0002, Araha.18075s0001, Araha.4996s0004, Araha.4673s0005, Araha.6418s0005, Araha.3271s0004,
Araha.27935s0001, Araha.39079s0006, Araha.0550s0006, Araha.29289s0005, Araha.0650s0008, Araha.3323s0005, Araha.3112s0002, Araha.4194s0004, Araha.23444s0002, Araha.2880s0001, Araha.21552s0004, Araha.0971s0022, Araha.33476s0001, Araha.1304s0014, Araha.21083s0001, Araha.13412s0001, Araha.1264s0003, Araha.7999s0003, Araha.4280s0001, Araha.7389s0009, Araha.11408s0001, Araha.7363s0002, Araha.6102s0006, Araha.11355s0006, Araha.11355s0002,
Araha.31626s0001, Araha.30893s0005, Araha.0299s0009, Araha.18459s0008, Araha.14813s0003, Araha.4673s0004, Araha.29531s0007, Araha.14397s0004, Araha.17178s0008, Araha.9126s0002, Araha.1329s0002, Araha.9836s0005, Araha.39079s0007, Araha.5599s0012, Araha.5203s0001, Araha.5052s0008, Araha.2908s0008, Araha.25255s0001, Araha.38174s0002, Araha.11745s0001, Araha.6345s0006, Araha.22556s0009, Araha.10230s0011, Araha.33985s0004, Araha.2119s0018,
Araha.10230s0002, Araha.8335s0012, Araha.15352s0001, Araha.10017s0005, Araha.9836s0007, Araha.7037s0003, Araha.10017s0011, Araha.6262s0004, Araha.6740s0003, Araha.7612s0010, Araha.3696s0008
